Fatty acid beta-oxidation in Chitinophaga jiangningensis

Class: Lipid metabolism. Proteins placed by automatic annotation (unreviewed entries).

Member: 3-hydroxyacyl-CoA dehydrogenase (EC 1.1.1.35). Genes: SAMN05444266_101563 (A0A1M6WBU1)
  a (3S)-3-hydroxyacyl-CoA + NAD(+) = a 3-oxoacyl-CoA + NADH + H(+) [RHEA:22432]
